Organism: Lodderomyces elongisporus NRRL YB-4239. Proteins placed by automatic annotation (unreviewed entries).

Sub-pathway: chorismate from D-erythrose 4-phosphate and phosphoenolpyruvate
Step 7 of 7: chorismate synthase (EC 4.2.3.5). Genes: LELG_03072 (A5E0D5)
  5-O-(1-carboxyvinyl)-3-phosphoshikimate = chorismate + phosphate [RHEA:21020]

Pathway: chorismate biosynthesis (metabolic intermediate biosynthesis) in Lodderomyces elongisporus NRRL YB-4239.
